Protein neddylation in Mixia osmundae IAM 14324

Class: Protein modification. Proteins placed by automatic annotation (unreviewed entries).

Other members. Genes: Mo05341 (E5Q_05341, G7E743)
